Ectoine biosynthesis in Halomonas organivorans

Class: Amine and polyamine biosynthesis. Proteins placed by automatic annotation (unreviewed entries).

Sub-pathway: L-ectoine from L-aspartate 4-semialdehyde
Step 1 of 3: diaminobutyrate--2-oxoglutarate transaminase (EC 2.6.1.76). Genes: FHR96_001795 (A0A7W5BXM5)
  L-2,4-diaminobutanoate + 2-oxoglutarate = L-aspartate 4-semialdehyde + L-glutamate [RHEA:11160]
Step 2 of 3: diaminobutyrate acetyltransferase (EC 2.3.1.178). Genes: ectA (FHR96_001796, A0A7W5G5H6)
  L-2,4-diaminobutanoate + acetyl-CoA = (2S)-4-acetamido-2-aminobutanoate + CoA + H(+) [RHEA:16901]
Step 3 of 3: ectoine synthase (EC 4.2.1.108). Genes: ectC (FHR96_001794, A0A7W5BXL0)
  (2S)-4-acetamido-2-aminobutanoate = L-ectoine + H2O [RHEA:17281]
